L-asparagine biosynthesis in Limnobaculum parvum

Class: Amino-acid biosynthesis. Proteins placed by automatic annotation (unreviewed entries).

Sub-pathway: L-asparagine from L-aspartate (ammonia route)
Step 1 of 1: aspartate--ammonia ligase (EC 6.3.1.1). Genes: asnA (HYN51_10070, A0A2Y9TYW3)
  L-aspartate + NH4(+) + ATP = L-asparagine + AMP + diphosphate + H(+) [RHEA:11372]
